Organism: Synergistes jonesii. Proteins placed by automatic annotation (unreviewed entries).

Member: molybdopterin molybdotransferase (EC 2.10.1.1). Genes: EH55_07870 (A0A073IND9), EH55_07865 (A0A073J2E7)
  adenylyl-molybdopterin + molybdate = Mo-molybdopterin + AMP + H(+) [RHEA:35047]
Member: cyclic pyranopterin monophosphate synthase (EC 4.6.1.17). Genes: moaC (EH55_07855, A0A073IQL8)
  (8S)-3',8-cyclo-7,8-dihydroguanosine 5'-triphosphate = cyclic pyranopterin phosphate + diphosphate [RHEA:49580]
Other members. Genes: EH55_07845 (A0A073IND5), EH55_00070 (A0A073J5E4)

Pathway: molybdopterin biosynthesis (cofactor biosynthesis) in Synergistes jonesii.
